A KEGG organism pathway
Organism: Centruroides sculpturatus (bark scorpion) (Eukaryotes > Animals > other Arthropods > Chelicerates)
The steps and any description are KEGG's general ones. This genome's genes are matched to them by orthology.

Reaction sequence 1:
1. [Protein]-L-serine => (Xyl)1 (Ser)1. UDP-D-xylose + [Protein]-L-serine <=> UDP + G00154 (R05925, EC 2.4.2.26). Catalysed by protein xylosyltransferase: 111624290.
2. (Xyl)1 (Ser)1 => (Gal)1 (Xyl)1 (Ser)1. UDP-D-galactose + G00154 <=> UDP + G00155 (R05926, EC 2.4.1.133). Catalysed by xylosylprotein 4-beta-galactosyltransferase: beta4GalT7 (111635429).
3. (Gal)1 (Xyl)1 (Ser)1 => (Gal)2 (Xyl)1 (Ser)1. UDP-D-galactose + G00155 <=> UDP + G00156 (R05927, EC 2.4.1.134). Catalysed by galactosylxylosylprotein 3-beta-galactosyltransferase: 111625572.
4. (Gal)2 (Xyl)1 (Ser)1 => (Gal)2 (GlcA)1 (Xyl)1 (Ser)1. UDP-D-glucuronate + G00156 <=> UDP + G00157 (R05928, EC 2.4.1.135). Catalysed by galactosylgalactosylxylosylprotein 3-beta-glucuronosyltransferase 3: 111620730.

Reaction sequence 2:
1. (Gal)2 (GlcA)1 (Xyl)1 (Ser)1 => (Gal)2 (GlcA)1 (GlcNAc)1 (Xyl)1 (Ser)1. UDP-N-acetyl-D-glucosamine + G00157 <=> UDP + G00162 (R05930, EC 2.4.1.223). Catalysed by alpha-1,4-N-acetylglucosaminyltransferase EXTL3: botv (111639700).
2. (Gal)2 (GlcA)1 (GlcNAc)1 (Xyl)1 (Ser)1 => (Gal)2 (GlcA)2 (GlcNAc)1 (Xyl)1 (Ser)1. UDP-D-glucuronate + G00162 <=> UDP + G00163 (R05935, EC 2.4.1.225). Catalysed by glucuronyl/N-acetylglucosaminyl transferase EXT1: ttv (111630346); glucuronyl/N-acetylglucosaminyl transferase EXT2: sotv (111639960).
3. (Gal)2 (GlcA)2 (GlcNAc)1 (Xyl)1 (Ser)1 => (Gal)2 (GlcA)2 (GlcNAc)2 (Xyl)1 (Ser)1. UDP-N-acetyl-D-glucosamine + G00163 <=> UDP + G00164 (R05936, EC 2.4.1.224). Catalysed by alpha-1,4-N-acetylglucosaminyltransferase EXTL3: botv.

Further reactions:
G00164 + UDP-D-glucuronate <=> G00165 + UDP (R10138, EC 2.4.1.225). Catalysed by glucuronyl/N-acetylglucosaminyl transferase EXT1: ttv; glucuronyl/N-acetylglucosaminyl transferase EXT2: sotv.
G00165 + UDP-N-acetyl-D-glucosamine <=> G13062 + UDP (R10139, EC 2.4.1.224). Catalysed by glucuronyl/N-acetylglucosaminyl transferase EXT1: ttv; glucuronyl/N-acetylglucosaminyl transferase EXT2: sotv.

Other genes on the map:
111621479: bifunctional heparan sulfate N-deacetylase/N-sulfotransferase-like [K02577; EC 3.5.1.-, 2.8.2.8]
111629841: bifunctional heparan sulfate N-deacetylase/N-sulfotransferase 3-like [K02577; EC 3.5.1.-, 2.8.2.8]
Hsepi (111642384): D-glucuronyl C5-epimerase-like [K01793; EC 5.1.3.17]
111635803: heparan sulfate 2-O-sulfotransferase 1-like isoform X1 [K02513; EC 2.8.2.-]
111627795: heparan-sulfate 6-O-sulfotransferase 1-like [K02514; EC 2.8.2.-]
Hs6st (111641385): heparan-sulfate 6-O-sulfotransferase 2-like [K02514; EC 2.8.2.-]
111621555: heparan sulfate glucosamine 3-O-sulfotransferase 3A1-like [K07809; EC 2.8.2.30]
111634081: heparan sulfate glucosamine 3-O-sulfotransferase 6-like [K07809; EC 2.8.2.30]
111621232: heparan sulfate glucosamine 3-O-sulfotransferase 5-like isoform X1 [K08104; EC 2.8.2.23]
111624122: heparan sulfate glucosamine 3-O-sulfotransferase 5-like isoform X1 [K08104; EC 2.8.2.23]

Name of this pathway: Glycosaminoglycan biosynthesis - heparan sulfate / heparin - Centruroides sculpturatus (bark scorpion)
KEGG pathway cscu00534
Class: Metabolism > Glycan biosynthesis and metabolism

Modules complete in this genome:
Glycosaminoglycan biosynthesis, linkage tetrasaccharide (M00057)
Glycosaminoglycan biosynthesis, heparan sulfate backbone (M00059)
